Ubiquitin mediated proteolysis - Pistacia vera (pistachio)
KEGG pathway pvy04120
Organism: Pistacia vera (pistachio) (Eukaryotes > Plants > Eudicots > Sumac family)
Projected from a reference pathway through KEGG orthologs, so not all of it need apply to this organism.
Class: Genetic Information Processing > Folding, sorting and degradation

[Genes]
  116110206: polyubiquitin-like [K08770]
  116123349: LOW QUALITY PROTEIN: polyubiquitin-A-like [K08770]
  116123755: polyubiquitin 4 [K08770]
  116145339: polyubiquitin 4 [K08770]
  116116537: ubiquitin-60S ribosomal protein L40 [K02927]
  116116539: ubiquitin-60S ribosomal protein L40 [K02927]
  116122849: ubiquitin-60S ribosomal protein L40 isoform X1 [K02927]
  116112956: ubiquitin-40S ribosomal protein S27a [K02977]
  116135480: ubiquitin-40S ribosomal protein S27a [K02977]
  116130269: ubiquitin-activating enzyme E1 1 isoform X1 [K03178; EC 6.2.1.45]
  116143412: ubiquitin-activating enzyme E1 1-like [K03178; EC 6.2.1.45]
  116106904: SUMO-activating enzyme subunit 1A-like [K10684; EC 6.2.1.45]
  116110140: SUMO-activating enzyme subunit 2-like [K10685; EC 6.2.1.45]
  116118388: SUMO-activating enzyme subunit 2-like [K10685; EC 6.2.1.45]
  116118397: SUMO-activating enzyme subunit 2-like [K10685; EC 6.2.1.45]
  116135019: NEDD8-activating enzyme E1 catalytic subunit [K10686; EC 6.2.1.64]
  116135078: NEDD8-activating enzyme E1 catalytic subunit-like [K10686; EC 6.2.1.64]
  116110249: ubiquitin-conjugating enzyme E2 2 [K10573; EC 2.3.2.23]
  116110250: ubiquitin-conjugating enzyme E2 2 [K10573; EC 2.3.2.23]
  116129891: ubiquitin-conjugating enzyme E2 2-like [K10573; EC 2.3.2.23]
  116132073: ubiquitin-conjugating enzyme E2 2 [K10573; EC 2.3.2.23]
  116132074: ubiquitin-conjugating enzyme E2 2 [K10573; EC 2.3.2.23]
  116104882: ubiquitin-conjugating enzyme E2 20-like [K06688; EC 2.3.2.23]
